Pathway: Oxidative phosphorylation - Ammonifex degensii
KEGG pathway adg00190
Organism: Ammonifex degensii (Prokaryotes > Bacteria > Clostridia > Ammonifex)
Genes are placed on KEGG's reference pathway by orthology. The organism may not use every step.
Class: Metabolism > Energy metabolism

Reactions
* Ubiquinone + NADH + H+ => Ubiquinol + NAD+. Ubiquinone + NADH + H+ + 4 H+ <=> Ubiquinol + NAD+ + 4 H+ (R11945, EC 7.1.1.2). Catalysed by NADH-quinone oxidoreductase subunit E: Adeg_0158, Adeg_0331; NADH-quinone oxidoreductase subunit F: Adeg_0157.

Other genes on the map
* Adeg_0096: protoheme IX farnesyltransferase [K02257; EC 2.5.1.141]
* Adeg_0081: ATP synthase F1, alpha subunit [K02111; EC 7.1.2.2, 7.2.2.1]
* Adeg_0083: ATP synthase F1, beta subunit [K02112; EC 7.1.2.2, 7.2.2.1]
* Adeg_0082: ATP synthase F1, gamma subunit [K02115]
* Adeg_0080: ATP synthase F1, delta subunit [K02113]
* Adeg_0084: ATP synthase F1, epsilon subunit [K02114]
* Adeg_0077: ATP synthase F0, [K02108]
* Adeg_0079: ATP synthase F0, [K02109]
* Adeg_0078: ATP synthase F0, [K02110]

Modules complete in this genome
* F-type ATPase, prokaryotes and chloroplasts (M00157)
